Organism: Weissella koreensis. Proteins placed by automatic annotation (unreviewed entries).

Sub-pathway: XMP from xanthine
Step 1 of 1: xanthine phosphoribosyltransferase (EC 2.4.2.22). Genes: xpt (FY536_04410, A0A7H1MM65)
  XMP + diphosphate = xanthine + 5-phospho-alpha-D-ribose 1-diphosphate [RHEA:10800]

Pathway: XMP biosynthesis via salvage pathway (purine metabolism) in Weissella koreensis.
